Pathway: Lysine biosynthesis - Pandoraea thiooxydans
KEGG pathway ptx00300
Organism: Pandoraea thiooxydans (Prokaryotes > Bacteria > Betaproteobacteria > Pandoraea)
The steps and any description are KEGG's general ones. This genome's genes are matched to them by orthology.
Class: Metabolism > Amino acid metabolism

[Lysine biosynthesis, succinyl-DAP pathway, aspartate => lysine (module M00016, complete in this genome)]
Step 1: L-Aspartate => 4-Phospho-L-aspartate. ATP + L-Aspartate <=> ADP + 4-Phospho-L-aspartate (R00480, EC 2.7.2.4). Catalysed by aspartate kinase: ABW99_09995.
Step 2: 4-Phospho-L-aspartate => L-Aspartate 4-semialdehyde. L-Aspartate 4-semialdehyde + Orthophosphate + NADP+ <=> 4-Phospho-L-aspartate + NADPH + H+ (R02291, EC 1.2.1.11). Catalysed by aspartate-semialdehyde dehydrogenase: ABW99_10130.
Step 3: L-Aspartate 4-semialdehyde => (2S,4S)-4-Hydroxy-2,3,4,5-tetrahydrodipicolinate. L-Aspartate 4-semialdehyde + Pyruvate <=> (2S,4S)-4-Hydroxy-2,3,4,5-tetrahydrodipicolinate + H2O (R10147, EC 4.3.3.7). Catalysed by 4-hydroxy-tetrahydrodipicolinate synthase: ABW99_03225, ABW99_09740.
Step 4: (2S,4S)-4-Hydroxy-2,3,4,5-tetrahydrodipicolinate => 2,3,4,5-Tetrahydrodipicolinate. 2,3,4,5-Tetrahydrodipicolinate + NAD+ + H2O <=> (2S,4S)-4-Hydroxy-2,3,4,5-tetrahydrodipicolinate + NADH + H+ (R04198, EC 1.17.1.8). Catalysed by 4-hydroxy-tetrahydrodipicolinate reductase: ABW99_13605. Alternatively: 2,3,4,5-Tetrahydrodipicolinate + NADP+ + H2O <=> (2S,4S)-4-Hydroxy-2,3,4,5-tetrahydrodipicolinate + NADPH + H+ (R04199, EC 1.17.1.8). Catalysed by 4-hydroxy-tetrahydrodipicolinate reductase: ABW99_13605.
Step 5: 2,3,4,5-Tetrahydrodipicolinate => N-Succinyl-2-L-amino-6-oxoheptanedioate. Succinyl-CoA + 2,3,4,5-Tetrahydrodipicolinate + H2O <=> CoA + N-Succinyl-2-L-amino-6-oxoheptanedioate (R04365, EC 2.3.1.117). Catalysed by 2,3,4,5-tetrahydropyridine-2,6-dicarboxylate N-succinyltransferase: ABW99_08405.
Step 6: N-Succinyl-2-L-amino-6-oxoheptanedioate <=> N-Succinyl-LL-2,6-diaminoheptanedioate. N-Succinyl-LL-2,6-diaminoheptanedioate + 2-Oxoglutarate <=> N-Succinyl-2-L-amino-6-oxoheptanedioate + L-Glutamate (R04475, EC 2.6.1.17). Catalysed by acetylornithine/N-succinyldiaminopimelate aminotransferase: ABW99_19785; N-succinyldiaminopimelate aminotransferase: ABW99_08400.
Step 7: N-Succinyl-LL-2,6-diaminoheptanedioate => LL-2,6-Diaminoheptanedioate. N-Succinyl-LL-2,6-diaminoheptanedioate + H2O <=> Succinate + LL-2,6-Diaminoheptanedioate (R02734, EC 3.5.1.18). Catalysed by succinyl-diaminopimelate desuccinylase: ABW99_08415.
Step 8: LL-2,6-Diaminoheptanedioate <=> meso-2,6-Diaminoheptanedioate (R02735, EC 5.1.1.7). Catalysed by diaminopimelate epimerase: ABW99_16270.
Step 9: meso-2,6-Diaminoheptanedioate => L-Lysine. meso-2,6-Diaminoheptanedioate <=> L-Lysine + CO2 (R00451, EC 4.1.1.20). Catalysed by diaminopimelate decarboxylase: ABW99_18220.

[Further reactions]
* 2-Oxoadipate <=> L-2-Aminoadipate. L-2-Aminoadipate + 2-Oxoglutarate <=> 2-Oxoadipate + L-Glutamate (R01939, EC 2.6.1.39). Catalysed by 2-aminoadipate transaminase: ABW99_02905.
* meso-2,6-Diaminoheptanedioate => UDP-N-acetylmuramoyl-L-alanyl-gamma-D-glutamyl-meso-2,6-diaminopimelate. ATP + UDP-N-acetylmuramoyl-L-alanyl-D-glutamate + meso-2,6-Diaminoheptanedioate <=> ADP + Orthophosphate + UDP-N-acetylmuramoyl-L-alanyl-gamma-D-glutamyl-meso-2,6-diaminopimelate (R02788, EC 6.3.2.13). Catalysed by UDP-N-acetylmuramoyl-L-alanyl-D-glutamate--2,6-diaminopimelate ligase: ABW99_18855.
* UDP-N-acetylmuramoyl-L-alanyl-gamma-D-glutamyl-meso-2,6-diaminopimelate => UDP-N-acetylmuramoyl-L-alanyl-D-glutamyl-6-carboxy-L-lysyl-D-alanyl-D-alanine. ATP + UDP-N-acetylmuramoyl-L-alanyl-gamma-D-glutamyl-meso-2,6-diaminopimelate + D-Alanyl-D-alanine <=> ADP + Orthophosphate + UDP-N-acetylmuramoyl-L-alanyl-D-glutamyl-6-carboxy-L-lysyl-D-alanyl-D-alanine (R04617, EC 6.3.2.10). Catalysed by UDP-N-acetylmuramoyl-tripeptide--D-alanyl-D-alanine ligase: ABW99_18860.
* L-Homoserine <=> L-Aspartate 4-semialdehyde. L-Homoserine + NAD+ <=> L-Aspartate 4-semialdehyde + NADH + H+ (R01773, EC 1.1.1.3). Catalysed by homoserine dehydrogenase: ABW99_08625, ABW99_17025.
* L-Homoserine <=> L-Aspartate 4-semialdehyde. L-Homoserine + NADP+ <=> L-Aspartate 4-semialdehyde + NADPH + H+ (R01775, EC 1.1.1.3). Catalysed by homoserine dehydrogenase: ABW99_08625, ABW99_17025.

[Other genes on the map]
* ABW99_01810: dihydrodipicolinate synthase family protein [K21062; EC 3.5.4.22]

[Modules complete in this genome]
* Lysine biosynthesis, succinyl-DAP pathway, aspartate => lysine (M00016)
